A KEGG organism pathway
Organism: Chryseobacterium nakagawai (Prokaryotes > Bacteria > Bacteroidota > Chryseobacterium)
Derived from the reference map by orthology, which does not show that the pathway is active here.

Reactions
- Octadecanoyl-[acyl-carrier protein] => Oleoyl-[acyl-carrier protein]. Octadecanoyl-[acyl-carrier protein] + 2 Reduced ferredoxin + Oxygen + 2 H+ <=> Oleoyl-[acyl-carrier protein] + 2 Oxidized ferredoxin + 2 H2O (R03370, EC 1.14.19.2). Catalysed by acyl-[acyl-carrier protein] desaturase: EG343_00100.

The pathway described above: Biosynthesis of unsaturated fatty acids - Chryseobacterium nakagawai
KEGG pathway cnk01040
Class: Metabolism > Lipid metabolism
